A KEGG organism pathway
Organism: Pigmentiphaga sp. H8 (Prokaryotes > Bacteria > Betaproteobacteria > Pigmentiphaga)
The steps and any description are KEGG's general ones. This genome's genes are matched to them by orthology.

[Reaction sequence 1]
1. 5-Phospho-alpha-D-ribose 1-diphosphate <=> 1-(5-Phospho-D-ribosyl)-ATP. 1-(5-Phospho-D-ribosyl)-ATP + Diphosphate <=> ATP + 5-Phospho-alpha-D-ribose 1-diphosphate (R01071, EC 2.4.2.17). Catalysed by ATP phosphoribosyltransferase: EGT29_24865; ATP phosphoribosyltransferase regulatory subunit: EGT29_13460.
2. 1-(5-Phospho-D-ribosyl)-ATP => Phosphoribosyl-AMP. 1-(5-Phospho-D-ribosyl)-ATP + H2O <=> Phosphoribosyl-AMP + Diphosphate (R04035, EC 3.6.1.31). Catalysed by phosphoribosyl-ATP pyrophosphohydrolase: EGT29_24830.
3. Phosphoribosyl-AMP => 5-(5-Phospho-D-ribosylaminoformimino)-1-(5-phosphoribosyl)-imidazole-4-carboxamide. Phosphoribosyl-AMP + H2O <=> 5-(5-Phospho-D-ribosylaminoformimino)-1-(5-phosphoribosyl)-imidazole-4-carboxamide (R04037, EC 3.5.4.19). Catalysed by phosphoribosyl-AMP cyclohydrolase: hisI (EGT29_24835).
4. 5-(5-Phospho-D-ribosylaminoformimino)-1-(5-phosphoribosyl)-imidazole-4-carboxamide <=> N-(5'-Phospho-D-1'-ribulosylformimino)-5-amino-1-(5''-phospho-D-ribosyl)-4-imidazolecarboxamide (R04640, EC 5.3.1.16). Catalysed by phosphoribosylformimino-5-aminoimidazole carboxamide ribotide isomerase: hisA (EGT29_24845).
5. N-(5'-Phospho-D-1'-ribulosylformimino)-5-amino-1-(5''-phospho-D-ribosyl)-4-imidazolecarboxamide => D-erythro-1-(Imidazol-4-yl)glycerol 3-phosphate. N-(5'-Phospho-D-1'-ribulosylformimino)-5-amino-1-(5''-phospho-D-ribosyl)-4-imidazolecarboxamide + L-Glutamine <=> D-erythro-1-(Imidazol-4-yl)glycerol 3-phosphate + 1-(5'-Phosphoribosyl)-5-amino-4-imidazolecarboxamide + L-Glutamate (R04558, EC 4.3.2.10). Catalysed by imidazole glycerol-phosphate synthase subunit HisF: hisF (EGT29_24840); imidazole glycerol-phosphate synthase subunit HisH: hisH (EGT29_24850).
6. D-erythro-1-(Imidazol-4-yl)glycerol 3-phosphate => 3-(Imidazol-4-yl)-2-oxopropyl phosphate. D-erythro-1-(Imidazol-4-yl)glycerol 3-phosphate <=> 3-(Imidazol-4-yl)-2-oxopropyl phosphate + H2O (R03457, EC 4.2.1.19). Catalysed by imidazoleglycerol-phosphate dehydratase: hisB (EGT29_24855).
7. 3-(Imidazol-4-yl)-2-oxopropyl phosphate <=> L-Histidinol phosphate. L-Histidinol phosphate + 2-Oxoglutarate <=> 3-(Imidazol-4-yl)-2-oxopropyl phosphate + L-Glutamate (R03243, EC 2.6.1.9). Catalysed by histidinol-phosphate aminotransferase: EGT29_19810.
8. L-Histidinol phosphate => L-Histidinol. L-Histidinol phosphate + H2O <=> L-Histidinol + Orthophosphate (R03013, EC 3.1.3.15). Catalysed by histidinol-phosphatase: EGT29_19825.
9. L-Histidinol => L-Histidinal. L-Histidinol + NAD+ <=> L-Histidinal + NADH + H+ (R03012, EC 1.1.1.23). Catalysed by histidinol dehydrogenase: hisD (EGT29_24860).
10. L-Histidinal => L-Histidine. L-Histidinal + H2O + NAD+ <=> L-Histidine + NADH + H+ (R01163, EC 1.1.1.23). Catalysed by histidinol dehydrogenase: hisD.

[Further reactions]
L-Glutamate + L-Cysteine => gamma-L-Glutamyl-L-cysteine. ATP + L-Glutamate + L-Cysteine <=> ADP + Orthophosphate + gamma-L-Glutamyl-L-cysteine (R00894, EC 6.3.2.2). Catalysed by glutamate---cysteine ligase: EGT29_09675.
L-Histidine => Hercynine. L-Histidine + 3 S-Adenosyl-L-methionine + H+ <=> Hercynine + 3 S-Adenosyl-L-homocysteine (R01169, EC 2.1.1.44). Catalysed by L-histidine Nalpha-methyltransferase: egtD (EGT29_17435).
Imidazole-4-acetaldehyde => Imidazole-4-acetate. Imidazole-4-acetaldehyde + NAD+ + H2O <=> Imidazole-4-acetate + NADH + H+ (R04065, EC 1.2.1.3). Catalysed by aldehyde dehydrogenase (NAD+): EGT29_08925, EGT29_10140, EGT29_10160, EGT29_24095.
N-Methylhistamine => Methylimidazole acetaldehyde. N-Methylhistamine + H2O + Oxygen <=> Methylimidazole acetaldehyde + Ammonia + Hydrogen peroxide (R04674, EC 1.4.3.4). Catalysed by monoamine oxidase: EGT29_03450.

The pathway described above: Histidine metabolism - Pigmentiphaga sp. H8
KEGG pathway pig00340
Class: Metabolism > Amino acid metabolism

[Modules complete in this genome]
Histidine biosynthesis, PRPP => histidine (M00026)
